Cell wall organisation > hemicellulose > xyloglucan > biosynthesis > 1,4-beta-glucan synthase (CSLC)
Solanum lycopersicum, MapMan bin assignment (PLAZA 5.0)

Identifier: 21.2.1.1.1
Parent bin: Cell wall organisation > hemicellulose > xyloglucan > biosynthesis

Genes assigned to this bin (5):
- LOC101251178 (probable xyloglucan glycosyltransferase 12)
- LOC101254463 (probable xyloglucan glycosyltransferase 12)
- LOC101263437 (probable xyloglucan glycosyltransferase 5)
- LOC101267858 (cellulose-synthase-like)
- Solyc09g057640.4
